Organism: Eudromia elegans. Proteins placed by automatic annotation (unreviewed entries).

Other members. Genes: Acacb (EUDELE_R10430, A0A7K7V9T5), Acac (EUDELE_R01176, A0A7K7VRQ7)

Pathway: malonyl-CoA biosynthesis (lipid metabolism) in Eudromia elegans.
